Pathway: Folate biosynthesis - Guillardia theta
KEGG pathway gtt00790
Organism: Guillardia theta (Eukaryotes > Protists > other Eukaryota > Cryptomonads)
The steps and any description are KEGG's general ones. This genome's genes are matched to them by orthology.
Class: Metabolism > Metabolism of cofactors and vitamins

Tetrahydrofolate biosynthesis, GTP => THF (module M00126, partly present):
Step 1: GTP => Formamidopyrimidine nucleoside triphosphate. GTP + H2O <=> Formamidopyrimidine nucleoside triphosphate (R00428, EC 3.5.4.16). Catalysed by GTP cyclohydrolase IA: GUITHDRAFT_158545.
Step 2: Formamidopyrimidine nucleoside triphosphate => 2,5-Diaminopyrimidine nucleoside triphosphate. Formamidopyrimidine nucleoside triphosphate + H2O <=> 2,5-Diaminopyrimidine nucleoside triphosphate + Formate (R05046, EC 3.5.4.16). Catalysed by GTP cyclohydrolase IA: GUITHDRAFT_158545.
Step 3: 2,5-Diaminopyrimidine nucleoside triphosphate <=> 2,5-Diamino-6-(5'-triphosphoryl-3',4'-trihydroxy-2'-oxopentyl)-amino-4-oxopyrimidine (R05048, EC 3.5.4.16). Catalysed by GTP cyclohydrolase IA: GUITHDRAFT_158545.
Step 4: 2,5-Diamino-6-(5'-triphosphoryl-3',4'-trihydroxy-2'-oxopentyl)-amino-4-oxopyrimidine => 7,8-Dihydroneopterin 3'-triphosphate. 7,8-Dihydroneopterin 3'-triphosphate + H2O <=> 2,5-Diamino-6-(5'-triphosphoryl-3',4'-trihydroxy-2'-oxopentyl)-amino-4-oxopyrimidine (R04639, EC 3.5.4.16). Catalysed by GTP cyclohydrolase IA: GUITHDRAFT_158545.
Step 5: 7,8-Dihydroneopterin 3'-triphosphate => Dihydroneopterin phosphate. Reaction R04638. No gene is listed for this step.
Step 6: Dihydroneopterin phosphate => 7,8-Dihydroneopterin. Reaction R04621. No gene is listed for this step.
* Alternative to steps 5-6: 7,8-Dihydroneopterin 3'-triphosphate => 7,8-Dihydroneopterin. 7,8-Dihydroneopterin 3'-triphosphate + 3 H2O <=> 7,8-Dihydroneopterin + 3 Orthophosphate (R04620, EC 3.1.3.1). Catalysed by alkaline phosphatase: GUITHDRAFT_103131; alkaline phosphatase D: GUITHDRAFT_141605, GUITHDRAFT_51706, GUITHDRAFT_68468.
Step 7: 7,8-Dihydroneopterin => 6-(Hydroxymethyl)-7,8-dihydropterin. Reaction R03504. No gene is listed for this step.
Step 8: 6-(Hydroxymethyl)-7,8-dihydropterin => 6-Hydroxymethyl-7,8-dihydropterin diphosphate. ATP + 6-(Hydroxymethyl)-7,8-dihydropterin <=> AMP + 6-Hydroxymethyl-7,8-dihydropterin diphosphate (R03503, EC 2.7.6.3). Catalysed by 2-amino-4-hydroxy-6-hydroxymethyldihydropteridine diphosphokinase / dihydropteroate synthase: GUITHDRAFT_157785.
Step 9: From the product of step 7: 6-(Hydroxymethyl)-7,8-dihydropterin => Dihydropteroate. 6-(Hydroxymethyl)-7,8-dihydropterin + 4-Aminobenzoate <=> Dihydropteroate + H2O (R03066, EC 2.5.1.15). Catalysed by 2-amino-4-hydroxy-6-hydroxymethyldihydropteridine diphosphokinase / dihydropteroate synthase: GUITHDRAFT_157785.
Step 10: From the product of step 8: 6-Hydroxymethyl-7,8-dihydropterin diphosphate => Dihydropteroate. 6-Hydroxymethyl-7,8-dihydropterin diphosphate + 4-Aminobenzoate <=> Diphosphate + Dihydropteroate (R03067, EC 2.5.1.15). Catalysed by 2-amino-4-hydroxy-6-hydroxymethyldihydropteridine diphosphokinase / dihydropteroate synthase: GUITHDRAFT_157785.
Step 11: Dihydropteroate => Dihydrofolate. ATP + Dihydropteroate + L-Glutamate <=> ADP + Orthophosphate + Dihydrofolate (R02237, EC 6.3.2.17). Catalysed by folylpolyglutamate synthase: GUITHDRAFT_134142, GUITHDRAFT_63878.
Step 12: Dihydrofolate <=> Tetrahydrofolate. Tetrahydrofolate + NAD+ <=> Dihydrofolate + NADH + H+ (R00936, EC 1.5.1.3). Catalysed by dihydrofolate reductase / thymidylate synthase: GUITHDRAFT_69716. Alternatively: Tetrahydrofolate + NADP+ <=> Dihydrofolate + NADPH + H+ (R00939, EC 1.5.1.3). Catalysed by dihydrofolate reductase / thymidylate synthase: GUITHDRAFT_69716.

Further reactions:
* GTP => 2,5-Diamino-6-(5-phospho-D-ribosylamino)pyrimidin-4(3H)-one. GTP + 4 H2O <=> Formate + 2,5-Diamino-6-(5-phospho-D-ribosylamino)pyrimidin-4(3H)-one + 2 Orthophosphate (R00425, EC 3.5.4.25). Catalysed by GTP cyclohydrolase II: GUITHDRAFT_157268.
* Dihydrofolate <=> Folate. Dihydrofolate + NAD+ <=> Folate + NADH + H+ (R02235, EC 1.5.1.3). Catalysed by dihydrofolate reductase / thymidylate synthase: GUITHDRAFT_69716.
* Folate => Tetrahydrofolate. Tetrahydrofolate + 2 NAD+ <=> Folate + 2 NADH + 2 H+ (R00937, EC 1.5.1.3). Catalysed by dihydrofolate reductase / thymidylate synthase: GUITHDRAFT_69716.
* Tetrahydrofolate <=> THF-L-glutamate. ATP + Tetrahydrofolate + L-Glutamate <=> ADP + Orthophosphate + THF-L-glutamate (R00942, EC 6.3.2.17). Catalysed by folylpolyglutamate synthase: GUITHDRAFT_134142, GUITHDRAFT_63878.
* Folate => Tetrahydrofolate. Tetrahydrofolate + 2 NADP+ <=> Folate + 2 NADPH + 2 H+ (R00940, EC 1.5.1.3). Catalysed by dihydrofolate reductase / thymidylate synthase: GUITHDRAFT_69716.
* Dihydrofolate <=> Folate. Dihydrofolate + NADP+ <=> Folate + NADPH + H+ (R02236, EC 1.5.1.3). Catalysed by dihydrofolate reductase / thymidylate synthase: GUITHDRAFT_69716.
* 6-Pyruvoyltetrahydropterin => 6-Lactoyl-5,6,7,8-tetrahydropterin. 6-Lactoyl-5,6,7,8-tetrahydropterin + NADP+ <=> 6-Pyruvoyltetrahydropterin + NADPH + H+ (R04285, EC 1.1.1.184). Catalysed by carbonyl reductase 1: GUITHDRAFT_117185.
* Tetrahydrobiopterin => 4a-Hydroxytetrahydrobiopterin. L-Phenylalanine + Tetrahydrobiopterin + Oxygen <=> L-Tyrosine + 4a-Hydroxytetrahydrobiopterin (R07211, EC 1.14.16.1). Catalysed by phenylalanine-4-hydroxylase: GUITHDRAFT_157502.
* 4a-Hydroxytetrahydrobiopterin => Dihydrobiopterin. 4a-Hydroxytetrahydrobiopterin <=> Dihydrobiopterin + H2O (R04734, EC 4.2.1.96). Catalysed by 4a-hydroxytetrahydrobiopterin dehydratase: GUITHDRAFT_66671.
* Dihydrobiopterin <=> Tetrahydrobiopterin. Dihydrobiopterin + NADH + H+ <=> Tetrahydrobiopterin + NAD+ (R01793, EC 1.5.1.34). Catalysed by dihydropteridine reductase: GUITHDRAFT_94941.
* Dihydrobiopterin <=> Tetrahydrobiopterin. Dihydrobiopterin + NADPH + H+ <=> Tetrahydrobiopterin + NADP+ (R01794, EC 1.5.1.34). Catalysed by dihydropteridine reductase: GUITHDRAFT_94941.
* Sepiapterin => 7,8-Dihydrobiopterin. 7,8-Dihydrobiopterin + NADP+ <=> Sepiapterin + NADPH + H+ (R02975, EC 1.1.1.184). Catalysed by carbonyl reductase 1: GUITHDRAFT_117185.
* Molybdoenzyme molybdenum cofactor => Thio-molybdenum cofactor. Molybdoenzyme molybdenum cofactor + L-Cysteine + Reduced acceptor + H+ <=> Thio-molybdenum cofactor + L-Alanine + H2O + Acceptor (R11583, EC 2.8.1.9). Catalysed by molybdenum cofactor sulfurtransferase: GUITHDRAFT_114790.
* 4-Amino-4-deoxychorismate => 4-Aminobenzoate. 4-Amino-4-deoxychorismate <=> 4-Aminobenzoate + Pyruvate (R05553, EC 4.1.3.38). Catalysed by 4-amino-4-deoxychorismate lyase: GUITHDRAFT_75808.
* THF-polyglutamate <=> THF-polyglutamate. ATP + THF-polyglutamate(n) + L-Glutamate <=> ADP + Orthophosphate + THF-polyglutamate(n+1) (R04241, EC 6.3.2.17). Catalysed by folylpolyglutamate synthase: GUITHDRAFT_134142, GUITHDRAFT_63878.
* THF-polyglutamate => Tetrahydrofolate. THF-polyglutamate + (n-1) H2O <=> Tetrahydrofolate + (n-1) L-Glutamate (R04242, EC 3.4.19.9). Catalysed by gamma-glutamyl hydrolase: GUITHDRAFT_72685.

Other genes on the map:
* [EC:3.1.3.1]
